Stx5
Organism: Rattus norvegicus (translated from human by orthology)
Evidence: text mining, prediction, high-throughput screens or automatic expansion of pathway diagrams; not curated as such by hand
Identifier: Q08851
Protein name: Syntaxin-5

Text-mined or predicted regulation:
- Transcription factors without a cited paper, each regulates transcription of Stx5: A6J8V5, A6JMJ5, A6JNT8, Batf, Bcl11a, Bclaf1, Ep300, Gata2, Gata3, Gtf2b, Gtf2f1, Jun, Jund, Kat2a, Mef2a, Mef2c, Nr3c1, Pax5, Rxra, Sin3a, Sp1, Srebf1, Taf1, Taf7, Tal1, Tbp, Tcf12 [ENCODE-proximal]; Cebpz [ReMap, DoRothEA confidence D]; Ets1 [ENCODE-proximal, PAZAR, DoRothEA confidence D]; Foxa1, Tfap2c [PAZAR, DoRothEA confidence D]